Organism: Castanea mollissima
Source: PlantRegMap

Genes with the motif in their promoter (993):
snap_masked-scaffold02531-abinit-gene-0.8, g5712, maker-scaffold08819-snap-gene-0.11, maker-scaffold05161-augustus-gene-0.14, g26764, snap_masked-scaffold02681-abinit-gene-0.10, g61942, augustus_masked-scaffold09596-abinit-gene-0.3, g48742, g50433, g39518, g34955, g28396, g54930, g12270, g28082, g43726, g51404, g4814, g47065, maker-scaffold04224-augustus-gene-0.20, maker-scaffold05526-augustus-gene-0.18, g62861, maker-scaffold06513-snap-gene-0.22, maker-scaffold04215-augustus-gene-0.14,
g14257, g42351, augustus_masked-scaffold00317-abinit-gene-0.0, g76927, g73973, g44339, g691, g69557, g13076, g2885, maker-scaffold01767-augustus-gene-0.29, g16270, maker-scaffold08774-snap-gene-0.6, g877, g53526, g48063, g18811, snap_masked-scaffold00497-abinit-gene-0.27, g36817, g61473, g34616, g62531, snap_masked-scaffold05752-abinit-gene-0.10, g18434, maker-scaffold00135-snap-gene-1.38,
g49711, g76244, g26534, g45970, g64550, g1358, g54270, g40438, g34330, g24356, g44299, snap_masked-scaffold01542-abinit-gene-0.37, g12840, g40745, g53838, g78865, g72163, g27860, g37004, g71412, g16077, g52671, g74686, g31407, augustus_masked-scaffold09669-abinit-gene-0.0,
g76412, g15724, g71045, g4339, maker-scaffold01049-augustus-gene-0.41, g19569, g52776, g56286, g10997, g41595, maker-scaffold03750-augustus-gene-0.19, g32267, g4226, g35000, g51247, g50080, snap_masked-scaffold03616-abinit-gene-0.12, maker-scaffold00761-snap-gene-0.53, g28868, g5387, g7655, g22575, g28451, g53206, maker-scaffold04019-snap-gene-0.22,
g73974, g77735, g67813, g42858, g4945, augustus_masked-scaffold01931-abinit-gene-0.12, g27979, g71183, g47790, maker-scaffold05392-snap-gene-0.14, g51224, g50664, maker-scaffold03721-snap-gene-0.34, maker-scaffold01252-snap-gene-0.48, maker-scaffold00626-augustus-gene-0.45, g17431, g49657, augustus_masked-scaffold21152-abinit-gene-0.2, maker-scaffold04025-augustus-gene-0.23, g75159, g33107, augustus_masked-scaffold18601-abinit-gene-0.2, g38144, g13961, g2765,
maker-scaffold01580-snap-gene-0.34, g42965, g26765, g75401, g7834, g19652, g71044, g65043, g36167, g34331, maker-scaffold14938-snap-gene-0.7, g38310, maker-scaffold00173-snap-gene-0.45, maker-scaffold06562-snap-gene-0.23, g27868, g8746, augustus_masked-scaffold07856-abinit-gene-0.2, maker-scaffold17653-snap-gene-0.2, g77431, g29491, g8759, maker-scaffold10228-snap-gene-0.6, g43831, maker-scaffold05781-augustus-gene-0.17, g80340,
augustus_masked-scaffold14373-abinit-gene-0.0, g54778, augustus_masked-scaffold03705-abinit-gene-0.3, g76926, maker-scaffold07315-augustus-gene-0.6, g161, g44451, g57728, g69999, g7012, g2965, g55697, augustus_masked-scaffold01963-abinit-gene-0.11, g6769, g49077, maker-scaffold02520-snap-gene-0.24, g7013, augustus_masked-scaffold13013-abinit-gene-0.1, g4542, g58174, g47322, g22209, g47637, g54934, g45068,
maker-scaffold00393-snap-gene-1.16, snap_masked-scaffold08559-abinit-gene-0.6, g14604, augustus_masked-scaffold21167-abinit-gene-0.0, g20269, maker-scaffold13351-augustus-gene-0.8, g20477, g27867, g4156, g57186, maker-scaffold12516-augustus-gene-0.2, g57969, maker-scaffold04702-snap-gene-0.14, g20274, g2588, g46034, g17, g10977, g54192, augustus_masked-scaffold01963-abinit-gene-0.12, g21695, g62635, g23673, g78121, g63093,
g62753, maker-scaffold01414-snap-gene-0.33, g59108, g18977, g47439, g66117, maker-scaffold00449-snap-gene-0.46, g14702, maker-scaffold02069-augustus-gene-0.15, g13136, g54739, g26054, g37774, g48118, g35139, g24280, g7833, g49862, g57729, g29910, g22720, maker-scaffold20981-augustus-gene-0.3, maker-scaffold10241-augustus-gene-0.12, g43782, g70736,
maker-scaffold06168-augustus-gene-0.19, g56150, augustus_masked-scaffold01016-abinit-gene-0.13, maker-scaffold02961-snap-gene-0.24, g30733, g48236, augustus_masked-scaffold05443-abinit-gene-0.2, g25273, g15767, g11244, g21711, g77095, snap_masked-scaffold01148-abinit-gene-0.17, g35027, g72652, augustus_masked-scaffold27915-abinit-gene-0.0, g22999, g41374, g55174, maker-scaffold04053-snap-gene-0.14, maker-scaffold07155-snap-gene-0.13, snap_masked-scaffold01204-abinit-gene-0.37, g38230, maker-scaffold00391-augustus-gene-0.43, g58806,
g76085, g61289, g75213, g26180, g77388, g59217, g32199, g34879, maker-scaffold00125-snap-gene-1.30, maker-scaffold00819-augustus-gene-0.46, g56822, maker-scaffold06577-augustus-gene-0.7, g68885, g23578, g1731, g59500, g60513, augustus_masked-scaffold04492-abinit-gene-0.0, g50620, augustus_masked-scaffold18601-abinit-gene-0.1, g67345, g40554, g60914, g10459, maker-scaffold01105-augustus-gene-0.41,
g32324, g71288, g74562, g53741, g53712, g3477, maker-scaffold25653-snap-gene-0.3, g46486, g64405, maker-scaffold04406-augustus-gene-0.22, g13341, maker-scaffold01087-snap-gene-0.37, g2706, g68874, g64864, g38796, g13102, g16236, maker-scaffold00364-augustus-gene-0.49, g22996, g17996, g45629, g28443, maker-scaffold10852-snap-gene-0.14, g59693,
g15089, g37091, augustus_masked-scaffold20884-abinit-gene-0.0, g39701, snap_masked-scaffold01175-abinit-gene-0.15, g8708, g38639, g43616, g14070, snap_masked-scaffold19118-abinit-gene-0.1, g11198, g49886, augustus_masked-scaffold00606-abinit-gene-0.19, snap_masked-scaffold01542-abinit-gene-0.35, g40322, g79702, maker-scaffold00116-snap-gene-0.42, g39519, g43594, g71638, g44576, g51578, g40995, maker-scaffold22972-snap-gene-0.5, g49780,
augustus_masked-scaffold07412-abinit-gene-0.1, g46975, g55709, g2589, g16106, g10159, maker-scaffold01760-augustus-gene-0.29, g45023, g54512, g39195, maker-scaffold10881-snap-gene-0.12, g51246, maker-scaffold02334-snap-gene-0.23, snap_masked-scaffold04125-abinit-gene-0.9, g33795, g12504, g47807, g59007, g10776, g4204, maker-scaffold03998-snap-gene-0.14, g70525, augustus_masked-scaffold12619-abinit-gene-0.0, augustus_masked-scaffold00136-abinit-gene-1.3, maker-scaffold00802-snap-gene-0.44,
g66781, g14615, maker-scaffold01512-snap-gene-0.31, g64991, g38877, g55740, g47743, g63242, maker-scaffold00534-augustus-gene-1.4, g61842, g54049, g8734, maker-scaffold01542-augustus-gene-0.43, g22965, g40728, g29444, g26488, g67315, augustus_masked-scaffold09315-abinit-gene-0.0, g66594, maker-scaffold04718-snap-gene-0.18, g12314, g40799, g73141, g71790,
maker-scaffold10153-augustus-gene-0.10, g27101, g62275, augustus_masked-scaffold02635-abinit-gene-0.4, snap_masked-scaffold29811-abinit-gene-0.1, g75052, g67672, g73192, maker-scaffold04276-snap-gene-0.24, augustus_masked-scaffold09249-abinit-gene-0.4, g20860, maker-scaffold09206-augustus-gene-0.19, maker-scaffold00791-snap-gene-0.38, g79120, g59279, augustus_masked-scaffold19367-abinit-gene-0.0, g75871, g77373, maker-scaffold04478-snap-gene-0.20, g2713, g74818, g34619, g10946, g67107, g44792,
g22281, augustus_masked-scaffold03760-abinit-gene-0.0, snap_masked-scaffold04346-abinit-gene-0.23, g15946, g62029, g37275, g75445, g58987, augustus_masked-scaffold00022-abinit-gene-1.4, g69275, augustus_masked-scaffold24175-abinit-gene-0.0, g16272, g50850, g32221, g47742, maker-scaffold10091-augustus-gene-0.5, g29276, augustus_masked-scaffold09257-abinit-gene-0.1, snap_masked-scaffold06299-abinit-gene-0.5, snap_masked-scaffold30161-abinit-gene-0.4, snap_masked-scaffold04225-abinit-gene-0.16, g37092, g13770, g44450, g29670,
g46188, augustus_masked-scaffold07387-abinit-gene-0.4, g11664, g62726, g28563, g63871, g20831, g68588, g43114, g78600, g28431, g57611, g17478, g70225, maker-scaffold02676-augustus-gene-0.32, g24563, g33628, g41826, g18633, maker-scaffold02576-snap-gene-0.24, snap_masked-scaffold05995-abinit-gene-0.10, g74542, g48963, g76915, g58758,
maker-scaffold08188-snap-gene-0.8, g28631, augustus_masked-scaffold01960-abinit-gene-0.0, g14085, g8412, g11740, g45737, g17468, g58035, augustus_masked-scaffold37485-abinit-gene-0.0, g13575, g30215, g74322, g64909, g3259, maker-scaffold02695-augustus-gene-0.27, g3037, g62862, g12416, maker-scaffold10840-augustus-gene-0.8, g20388, augustus_masked-scaffold01129-abinit-gene-0.6, g31314, maker-scaffold00744-augustus-gene-0.57, g64990,
maker-scaffold25179-snap-gene-0.6, g41587, maker-scaffold00923-snap-gene-0.41, g26708, maker-scaffold00373-snap-gene-0.37, g34762, g31843, maker-scaffold01068-augustus-gene-0.34, g73394, g3821, g8413, g14223, g30074, g58597, g25828, g65926, g24945, g61630, maker-scaffold08201-snap-gene-0.7, g596, g22594, g64379, g30135, augustus_masked-scaffold02451-abinit-gene-0.3, augustus_masked-scaffold26759-abinit-gene-0.0,
g65621, g47695, g74817, maker-scaffold23751-snap-gene-0.3, augustus_masked-scaffold27124-abinit-gene-0.0, augustus_masked-scaffold03263-abinit-gene-0.0, g51254, augustus_masked-scaffold03273-abinit-gene-0.4, maker-scaffold07939-augustus-gene-0.10, g13346, g43786, g14840, g22420, g26664, maker-scaffold15698-snap-gene-0.0, g44961, g36470, g35492, maker-scaffold00001-augustus-gene-1.54, g25275, g42938, g31472, augustus_masked-scaffold17212-abinit-gene-0.0, g64841, maker-scaffold00699-snap-gene-0.63,
snap_masked-scaffold29456-abinit-gene-0.1, g33031, g24614, g62798, augustus_masked-scaffold04299-abinit-gene-0.3, g69136, g25450, snap_masked-scaffold08891-abinit-gene-0.5, g50842, g46010, g50619, g27951, maker-scaffold05911-snap-gene-0.17, g74687, g44165, g26792, augustus_masked-scaffold13176-abinit-gene-0.0, g42051, augustus_masked-scaffold11962-abinit-gene-0.4, g38188, g5714, g21650, g45157, g21694, maker-scaffold14122-augustus-gene-0.7,
maker-scaffold18954-snap-gene-0.3, g68995, g55195, maker-scaffold02607-snap-gene-0.26, maker-scaffold00051-snap-gene-1.46, g21420, g2945, g23861, g17350, g37684, maker-scaffold02002-augustus-gene-0.33, snap_masked-scaffold01976-abinit-gene-0.30, g38481, g3100, g20391, maker-scaffold00997-snap-gene-0.21, maker-scaffold06455-snap-gene-0.16, g72641, g14706, g24916, maker-scaffold01064-snap-gene-0.50, g23056, g26825, g21550, g11655,
g25216, augustus_masked-scaffold00767-abinit-gene-0.2, g44097, maker-scaffold38523-augustus-gene-0.2, g33796, g66593, g73276, g17759, maker-scaffold01222-augustus-gene-0.37, g49712, augustus_masked-scaffold12702-abinit-gene-0.2, g7656, g15744, augustus_masked-scaffold35663-abinit-gene-0.0, maker-scaffold06551-augustus-gene-0.9, g78240, g60929, g10054, g979, g51229, g25995, g12592, g16416, maker-scaffold05295-augustus-gene-0.26, g34147,
maker-scaffold06979-snap-gene-0.16, g67428, g1188, g29633, g38289, g65188, g5602, g52253, augustus_masked-scaffold05750-abinit-gene-0.6, g25772, g48743, g27729, snap_masked-scaffold03710-abinit-gene-0.18, g23675, augustus_masked-scaffold09552-abinit-gene-0.4, g56071, g46763, g52565, g33254, g26959, g33286, g41927, g53390, g67346, g11652,
snap_masked-scaffold07805-abinit-gene-0.15, g63133, g17826, g52926, g16, maker-scaffold03065-augustus-gene-0.18, g47993, g18507, g53038, g23421, g33437, g13139, g18929, g10414, g71545, maker-scaffold16759-snap-gene-0.6, g42982, g26286, g17862, g47055, g78334, snap_masked-scaffold22037-abinit-gene-0.4, g6039, g35863, g77380,
maker-scaffold01675-snap-gene-0.17, g680, g10976, maker-scaffold01466-snap-gene-0.33, g67354, g58571, g14834, g53665, g39238, g57415, g59006, g1703, g63415, maker-scaffold04305-augustus-gene-0.17, g54602, g69770, g33623, g55494, g40967, augustus_masked-scaffold08170-abinit-gene-0.0, g55248, g14420, g52521, g39101, g15774,
augustus_masked-scaffold00053-abinit-gene-0.9, maker-scaffold03970-snap-gene-0.30, g58570, g34912, g59292, g74356, g6289, g43689, g3090, g16667, g52082, g35354, maker-scaffold00364-snap-gene-1.14, g50849, maker-scaffold00315-augustus-gene-1.26, g42452, maker-scaffold07690-augustus-gene-0.25, g13833, augustus_masked-scaffold01250-abinit-gene-0.7, g77387, maker-scaffold02539-augustus-gene-0.16, g26384, g51023, g23588, augustus_masked-scaffold11111-abinit-gene-0.0,
g57855, augustus_masked-scaffold32712-abinit-gene-0.0, g57752, g29621, maker-scaffold24399-augustus-gene-0.2, g29112, g44607, g29415, snap_masked-scaffold36924-abinit-gene-0.0, augustus_masked-scaffold13752-abinit-gene-0.0, g44663, g38838, g32792, g31615, g11611, g72074, g51405, maker-scaffold03662-snap-gene-0.18, g29694, g32142, g40144, g31992, augustus_masked-scaffold09659-abinit-gene-0.2, g70524, g11975,
snap_masked-scaffold00803-abinit-gene-0.18, g33325, g64863, g77072, g79420, g64486, snap_masked-scaffold05848-abinit-gene-0.9, augustus_masked-scaffold02923-abinit-gene-0.9, g60146, g22719, snap_masked-scaffold28139-abinit-gene-0.5, g62328, maker-scaffold03702-augustus-gene-0.17, g10777, g33662, g51530, augustus_masked-scaffold01428-abinit-gene-0.2, g29632, g64224, g24737, snap_masked-scaffold04346-abinit-gene-0.15, maker-scaffold00973-snap-gene-0.34, augustus_masked-scaffold14749-abinit-gene-0.0, g22102, maker-scaffold02549-snap-gene-0.31,
maker-scaffold02712-augustus-gene-0.32, g26522, g19415, g77834, g5669, g50359, g625, g39476, g70319, g78370, g34566, maker-scaffold00771-snap-gene-0.35, g57756, g36296, g23860, g48745, g5080, maker-scaffold01408-augustus-gene-0.29, g55252, g35870, g58243, g72556, g70820, augustus_masked-scaffold18824-abinit-gene-0.1, g49845,
g51541, maker-scaffold01653-snap-gene-0.37, maker-scaffold08233-snap-gene-0.12, maker-scaffold08003-augustus-gene-0.12, g38231, g23200, g32045, g10773, g7545, g61575, maker-scaffold07266-augustus-gene-0.7, g52637, maker-scaffold08329-snap-gene-0.16, g17555, g77052, maker-scaffold14353-augustus-gene-0.7, g76088, snap_masked-scaffold00129-abinit-gene-0.17, augustus_masked-scaffold00223-abinit-gene-1.2, g46401, g8238, g77011, g11979, g78980, g71859,
g16668, g74143, g51255, g20392, maker-scaffold18745-snap-gene-0.9, g17224, g59574, g34436, g49729, g66403, g22798, g21653, g49855, augustus_masked-scaffold00279-abinit-gene-0.9, g42799, g23187, g75133, g18341, g14, g20619, g79223, snap_masked-scaffold08584-abinit-gene-0.10, g13765, g27817, g13327,
g28988, g29701, g33801, g16002, maker-scaffold02248-snap-gene-0.37, g73413, g27100, augustus_masked-scaffold07574-abinit-gene-0.0, g35330, g52002, g20738, g23422, augustus_masked-scaffold16659-abinit-gene-0.0, maker-scaffold08587-augustus-gene-0.10, g40545, g26416, g64753, snap_masked-scaffold13001-abinit-gene-0.4, g16327, g17760, g46532, maker-scaffold07916-augustus-gene-0.8, g58698, maker-scaffold24784-snap-gene-0.3, g44729,
g26355, g4386, g62001, g40989, g72112, g28793, maker-scaffold03451-snap-gene-0.15, g53864, g77381, g23262, maker-scaffold03466-snap-gene-0.16, g35877, augustus_masked-scaffold02681-abinit-gene-0.6, maker-scaffold20114-augustus-gene-0.2, g32192, g54277, g48234, g71349, augustus_masked-scaffold00696-abinit-gene-0.11, g24830, g75444, maker-scaffold00668-snap-gene-0.46, g28438, g42295, maker-scaffold03896-augustus-gene-0.16,
g35176, g13271, g38643, maker-scaffold23598-snap-gene-0.5, g75317, g59091, snap_masked-scaffold01020-abinit-gene-0.30, g54291, maker-scaffold05275-snap-gene-0.9, g8160, augustus_masked-scaffold00338-abinit-gene-0.2, g32226, g15970, snap_masked-scaffold01164-abinit-gene-0.19, g17777, g10516, g68761, g57033, g1159, g60607, g57285, g10209, g67344, maker-scaffold23710-snap-gene-0.6, g6014,
maker-scaffold00863-snap-gene-0.35, g48459, g79183, g76705, g56795, g51351, maker-scaffold06937-snap-gene-0.10, augustus_masked-scaffold02591-abinit-gene-0.4, g31094, maker-scaffold04636-snap-gene-0.18, g74561, g42934, maker-scaffold02910-snap-gene-0.22, g58416, g21274, g77233, augustus_masked-scaffold33831-abinit-gene-0.1, g5601, augustus_masked-scaffold11975-abinit-gene-0.0, g74453, g566, g34372, g28433, g11159, g15026,
g26442, g48016, maker-scaffold01846-snap-gene-0.50, augustus_masked-scaffold41255-abinit-gene-0.0, maker-scaffold05754-snap-gene-0.15, augustus_masked-scaffold00209-abinit-gene-0.2, g72592, g52547, g55034, g19741, g11139, g13543, g62329, g52777, augustus_masked-scaffold27339-abinit-gene-0.1, g26441, maker-scaffold00868-augustus-gene-0.28, g76826, g56356, g59893, g58561, augustus_masked-scaffold08255-abinit-gene-0.1, g55897, maker-scaffold09905-snap-gene-0.7, g13565,
maker-scaffold15978-augustus-gene-0.5, g62634, augustus_masked-scaffold15264-abinit-gene-0.0, maker-scaffold35420-snap-gene-0.1, g33583, g42440, g39577, g30806, g55166, g50322, g12170, g38801, g33438, g73412, maker-scaffold01308-snap-gene-0.35, augustus_masked-scaffold01146-abinit-gene-0.16, g32235, g52754, g64340, g72546, g68144, g55331, g1663, g27739, g59805,
snap_masked-scaffold01963-abinit-gene-0.15, g35215, g32599, g68731, g15464, g25840, g2063, g19010, g4340, g38292, g58984, g26683, g38660, snap_masked-scaffold03981-abinit-gene-0.7, g56823, maker-scaffold21908-snap-gene-0.2, g17378, g50498

Regulon: maker-scaffold06585-augustus-gene-0.9 targets
